# RNA biosynthesis > RNA polymerase II-dependent transcription > transcription elongation > PAF1C transcription initiation and elongation complex > component VIP3/SKI8

Organism: Triticum dicoccoides
Source: MapMan bin assignment (PLAZA 5.0)

Genes assigned to this bin (2):
- LOC119285974 (WD repeat-containing protein VIP3-like)
- LOC119295863 (WD repeat-containing protein VIP3-like)

Identifier: 15.3.5.1.6
Parent bin: RNA biosynthesis > RNA polymerase II-dependent transcription > transcription elongation > PAF1C transcription initiation and elongation complex
